CTP biosynthesis via de novo pathway in Kocuria soli

Class: Pyrimidine metabolism. Proteins placed by automatic annotation (unreviewed entries).

Sub-pathway: UDP from UMP (UMPK route)
Step 1 of 1: UMP kinase (EC 2.7.4.22). Genes: pyrH (EDL96_09675, A0A3N3ZNI6)
  UMP + ATP = UDP + ADP [RHEA:24400]

Sub-pathway: CTP from UDP
Step 2 of 2: CTP synthase (glutamine hydrolyzing) (EC 6.3.4.2). Genes: pyrG (EDL96_04720, A0A3N3ZTG7)
  UTP + L-glutamine + ATP + H2O = CTP + L-glutamate + ADP + phosphate + 2 H(+) [RHEA:26426]
  UTP + NH4(+) + ATP = CTP + ADP + phosphate + 2 H(+) [RHEA:16597]
  L-glutamine + H2O = L-glutamate + NH4(+) [RHEA:15889]
